Organism: Chlamydomonas reinhardtii
Source: MapMan bin assignment (PLAZA 5.0)

Brassicaceae (3):
CHLRE_07g325400v5, CHLRE_06g252650v5, CHLRE_01g004500v5

MapMan bin: Clade-specific metabolism
Identifier: 30
Child terms with annotated genes: Clade-specific metabolism > Brassicaceae (3)
